IMP biosynthesis via salvage pathway in Collinsella tanakaei YIT 12063

Class: Purine metabolism. Proteins placed by automatic annotation (unreviewed entries).

Sub-pathway: IMP from hypoxanthine
Step 1 of 1: hypoxanthine phosphoribosyltransferase (EC 2.4.2.8). Genes: HMPREF9452_02027 (G1WL14)
  GMP + diphosphate = guanine + 5-phospho-alpha-D-ribose 1-diphosphate [RHEA:25424]
  IMP + diphosphate = hypoxanthine + 5-phospho-alpha-D-ribose 1-diphosphate [RHEA:17973]
